Protein homeostasis > proteolysis > protease inhibitor activities > Bowman-Birk protease inhibitor
Oryza sativa Kitaake, MapMan bin assignment (PLAZA 5.0)

Identifier: 19.4.6.3
Parent bin: Protein homeostasis > proteolysis > protease inhibitor activities

Genes assigned to this bin (10):
- OsKitaake01g019300
- OsKitaake01g016300
- OsKitaake03g395700
- OsKitaake01g016500
- OsKitaake01g017200
- OsKitaake01g017000
- OsKitaake01g016400
- OsKitaake01g016700
- OsKitaake01g016900
- OsKitaake01g016600
